# Pentose and glucuronate interconversions - Rhizobium hidalgonense
KEGG pathway rhid00040
Organism: Rhizobium hidalgonense (Prokaryotes > Bacteria > Alphaproteobacteria > Rhizobium)
Genes are placed on KEGG's reference pathway by orthology. The organism may not use every step.
Class: Metabolism > Carbohydrate metabolism

## Reactions
  UDP-glucose <=> UDP-glucuronate. UDP-glucose + H2O + 2 NAD+ <=> UDP-glucuronate + 2 NADH + 2 H+ (R00286, EC 1.1.1.22). Catalysed by UDPglucose 6-dehydrogenase: FFM81_004930.
  Xylitol <=> D-Xylulose. Xylitol + NAD+ <=> D-Xylulose + NADH + H+ (R01896, EC 1.1.1.14, 1.1.1.9). Catalysed by L-iditol 2-dehydrogenase: FFM81_017895; D-xylulose reductase: FFM81_029045.
  D-Xylulose <=> D-Xylulose 5-phosphate. ATP + D-Xylulose <=> ADP + D-Xylulose 5-phosphate (R01639, EC 2.7.1.17). Catalysed by xylulokinase: xylB (FFM81_002715).
  D-Glucose 1-phosphate => UDP-glucose. UTP + D-Glucose 1-phosphate <=> Diphosphate + UDP-glucose (R00289, EC 2.7.7.9). Catalysed by UTP--glucose-1-phosphate uridylyltransferase: galU (FFM81_003180).
  D-Fructuronate <=> D-Mannonate. D-Mannonate + NAD+ <=> D-Fructuronate + NADH + H+ (R02454, EC 1.1.1.57). Catalysed by fructuronate reductase: FFM81_020655.
  D-Mannonate <=> 2-Dehydro-3-deoxy-D-gluconate. D-Mannonate <=> 2-Dehydro-3-deoxy-D-gluconate + H2O (R05606, EC 4.2.1.8). Catalysed by mannonate dehydratase: FFM81_011070, uxuA (FFM81_028585).
  3-Dehydro-L-gulonate => 3-Dehydro-L-gulonate 6-phosphate. 3-Dehydro-L-gulonate + ATP <=> 3-Dehydro-L-gulonate 6-phosphate + ADP (R07127, EC 2.7.1.53). Catalysed by L-xylulokinase: FFM81_023630.
  L-Xylulose <=> L-Xylulose 5-phosphate. ATP + L-Xylulose <=> ADP + L-Xylulose 5-phosphate (R01901, EC 2.7.1.53). Catalysed by L-xylulokinase: FFM81_023630.
  L-Xylulose <=> L-Lyxose (R01906, EC 5.3.1.-). Catalysed by L-rhamnose isomerase / sugar isomerase: rhaI (FFM81_029165).
  D-Xylonate <=> 2-Dehydro-3-deoxy-D-xylonate. D-Xylonate <=> 2-Dehydro-3-deoxy-D-xylonate + H2O (R02429, EC 4.2.1.82). Catalysed by xylonate dehydratase: FFM81_004365.
  2,5-Dioxopentanoate => 2-Oxoglutarate. 2,5-Dioxopentanoate + NADP+ + H2O <=> 2-Oxoglutarate + NADPH + H+ (R00264, EC 1.2.1.26). Catalysed by 2,5-dioxopentanoate dehydrogenase: FFM81_023775.
  2,5-Dioxopentanoate => 2-Oxoglutarate. 2,5-Dioxopentanoate + NAD+ + H2O <=> 2-Oxoglutarate + NADH + H+ (R11768, EC 1.2.1.-). Catalysed by alpha-ketoglutaric semialdehyde dehydrogenase: FFM81_005345.
  D-Xylose <=> D-Xylulose (R01432, EC 5.3.1.5). Catalysed by xylose isomerase: xylA (FFM81_002720).
  5-Dehydro-4-deoxy-D-glucuronate <=> (4S)-4,6-Dihydroxy-2,5-dioxohexanoate (R04383, EC 5.3.1.17). Catalysed by 4-deoxy-L-threo-5-hexosulose-uronate ketol-isomerase: kduI (FFM81_029815).
  4-Deoxy-L-threo-hex-4-enopyranuronate <=> 5-Dehydro-4-deoxy-D-glucuronate (R13196, EC 4.2.99.25). Catalysed by unsaturated pyranuronate lyase: FFM81_029070.
  2-Dehydro-3-deoxy-D-gluconate <=> (4S)-4,6-Dihydroxy-2,5-dioxohexanoate. 2-Dehydro-3-deoxy-D-gluconate + NAD+ <=> (4S)-4,6-Dihydroxy-2,5-dioxohexanoate + NADH + H+ (R01542, EC 1.1.1.127). Catalysed by 2-dehydro-3-deoxy-D-gluconate 5-dehydrogenase: kduD (FFM81_029810).
  D-Ribulose 5-phosphate <=> D-Xylulose 5-phosphate (R01529, EC 5.1.3.1). Catalysed by ribulose-phosphate 3-epimerase: FFM81_009960, FFM81_023205.
  D-Ribulose <=> D-Ribulose 5-phosphate. ATP + D-Ribulose <=> ADP + D-Ribulose 5-phosphate (R01526, EC 2.7.1.47). Catalysed by D-ribulokinase: FFM81_007430, FFM81_002575.
  Ribitol <=> D-Ribulose. Ribitol + NAD+ <=> D-Ribulose + NADH + H+ (R01895, EC 1.1.1.56). Catalysed by ribitol 2-dehydrogenase: FFM81_021990, FFM81_017925.
